Organism: Genlisea aurea. Proteins placed by automatic annotation (unreviewed entries).

Other members. Genes: M569_06104 (S8CUU0)

Pathway: 7,8-dihydroneopterin triphosphate biosynthesis (cofactor biosynthesis) in Genlisea aurea.
